MapMan bin: External stimuli response > symbiont > symbiosis signalling pathway > CCaMK-IPD3 kinase complex > component CCaMK
Species: Asparagus officinalis
Database: MapMan bin assignment (PLAZA 5.0)
Identifier: 26.10.1.5.1
Parent bin: External stimuli response > symbiont > symbiosis signalling pathway > CCaMK-IPD3 kinase complex

Genes assigned to this bin (1):
- evm.TU.AsparagusV1_02.1301.V1.1
